Pathway: D-Amino acid metabolism - Photobacterium damselae subsp. damselae
KEGG pathway pds00470
Organism: Photobacterium damselae subsp. damselae (Prokaryotes > Bacteria > other Gammaproteobacteria > Photobacterium)
Projected from a reference pathway through KEGG orthologs, so not all of it need apply to this organism.
Class: Metabolism > Metabolism of other amino acids

Reactions:
- L-Alanine <=> D-Alanine (R00401, EC 5.1.1.1). Catalysed by alanine racemase: CAY62_00965.
- D-Alanine => D-Alanyl-D-alanine. ATP + 2 D-Alanine <=> ADP + Orthophosphate + D-Alanyl-D-alanine (R01150, EC 6.3.2.4). Catalysed by D-alanine-D-alanine ligase: CAY62_11010, CAY62_16060.
- L-Aspartate <=> D-Aspartate (R00491, EC 5.1.1.13). Catalysed by aspartate racemase: CAY62_17440.
- D-Glutamine => D-Glutamate. D-Glutamine + H2O <=> D-Glutamate + Ammonia (R01579, EC 3.5.1.2). Catalysed by glutaminase: CAY62_11310, CAY62_11935.
- D-Glutamate => UDP-N-acetylmuramoyl-L-alanyl-D-glutamate. ATP + UDP-N-acetylmuramoyl-L-alanine + D-Glutamate <=> ADP + Orthophosphate + UDP-N-acetylmuramoyl-L-alanyl-D-glutamate (R02783, EC 6.3.2.9). Catalysed by UDP-N-acetylmuramoylalanine--D-glutamate ligase: CAY62_12305.
- L-Glutamate <=> D-Glutamate (R00260, EC 5.1.1.3). Catalysed by glutamate racemase: CAY62_00240.
- LL-2,6-Diaminoheptanedioate <=> meso-2,6-Diaminoheptanedioate (R02735, EC 5.1.1.7). Catalysed by diaminopimelate epimerase: CAY62_14785.
- meso-2,6-Diaminoheptanedioate => L-Lysine. meso-2,6-Diaminoheptanedioate <=> L-Lysine + CO2 (R00451, EC 4.1.1.20). Catalysed by diaminopimelate decarboxylase: CAY62_14780.
